Chloroalkane and chloroalkene degradation - Catellatospora sp. IY07-71
KEGG pathway cati00625
Organism: Catellatospora sp. IY07-71 (Prokaryotes > Bacteria > Actinomycetota > Catellatospora)
The steps and any description are KEGG's general ones. This genome's genes are matched to them by orthology.
Class: Metabolism > Xenobiotics biodegradation and metabolism

Reactions
  Formaldehyde => Formate. Formaldehyde + NAD+ + H2O <=> Formate + NADH + H+ (R00604, EC 1.2.1.46). Catalysed by glutathione-independent formaldehyde dehydrogenase: fdh (CS0771_43650).
  Chloroacetaldehyde => Chloroacetic acid. Chloroacetaldehyde + NAD+ + H2O <=> Chloroacetic acid + NADH + H+ (R05286, EC 1.2.1.3). Catalysed by aldehyde dehydrogenase (NAD+): CS0771_75990, CS0771_18580.
  trans-3-Chloro-2-propene-1-ol => trans-3-Chloroallyl aldehyde. trans-3-Chloro-2-propene-1-ol + NAD+ <=> trans-3-Chloroallyl aldehyde + NADH + H+ (R05233, EC 1.1.1.1). Catalysed by S-(hydroxymethyl)glutathione dehydrogenase / alcohol dehydrogenase: CS0771_76000; alcohol dehydrogenase, propanol-preferring: CS0771_46150, CS0771_47820, CS0771_40650.
  trans-3-Chloroallyl aldehyde => trans-3-Chloroacrylic acid. trans-3-Chloroallyl aldehyde + H2O <=> trans-3-Chloroacrylic acid + 2 H+ (R05237, EC 1.2.1.3). Catalysed by aldehyde dehydrogenase (NAD+): CS0771_75990, CS0771_18580.
  cis-3-Chloro-2-propene-1-ol => cis-3-Chloroallyl aldehyde. cis-3-Chloro-2-propene-1-ol + NAD+ <=> cis-3-Chloroallyl aldehyde + NADH + H+ (R05234, EC 1.1.1.1). Catalysed by S-(hydroxymethyl)glutathione dehydrogenase / alcohol dehydrogenase: CS0771_76000; alcohol dehydrogenase, propanol-preferring: CS0771_46150, CS0771_47820, CS0771_40650.
  cis-3-Chloroallyl aldehyde => cis-3-Chloroacrylic acid. cis-3-Chloroallyl aldehyde + H2O <=> cis-3-Chloroacrylic acid + 2 H+ (R05238, EC 1.2.1.3). Catalysed by aldehyde dehydrogenase (NAD+): CS0771_75990, CS0771_18580.
